# RNA biosynthesis > DNA-dependent RNA polymerase (Pol) complexes > Pol I-V shared regulatory components > subunit 7

Organism: Brassica oleracea
Source: MapMan bin assignment (PLAZA 5.0)

Genes assigned to this bin (8):
BolC1t02790H BolC1t04085H BolC1t04087H BolC2t07375H BolC3t13845H BolC8t48229H BolC9t57300H BolC9t57997H

Identifier: 15.1.6.5
Parent bin: RNA biosynthesis > DNA-dependent RNA polymerase (Pol) complexes > Pol I-V shared regulatory components
